Organism: Amphritea japonica ATCC BAA-1530. Proteins placed by automatic annotation (unreviewed entries).

Member: enoyl-[acyl-carrier-protein] reductase (NADH) (EC 1.3.1.9). Genes: fabI (AMJAP_3295, A0A7R6SU23)
  a 2,3-saturated acyl-[ACP] + NAD(+) = a (2E)-enoyl-[ACP] + NADH + H(+) [RHEA:10240]
Member: enoyl-[acyl-carrier-protein] reductase (NADH) (EC 1.3.1.9); trans-2-enoyl-CoA reductase (NAD(+)) (EC 1.3.1.44). Genes: fabV (AMJAP_2002, A0A7R6PNE8)
  a 2,3-saturated acyl-[ACP] + NAD(+) = a (2E)-enoyl-[ACP] + NADH + H(+) [RHEA:10240]
  a 2,3-saturated acyl-CoA + NAD(+) = a (2E)-enoyl-CoA + NADH + H(+) [RHEA:18177]
Member: 3-hydroxyacyl-[acyl-carrier-protein] dehydratase (EC 4.2.1.59); trans-2-decenoyl-[acyl-carrier-protein] isomerase (EC 5.3.3.14). Genes: fabA (AMJAP_3161, A0A7R6PGC3)
  a (3R)-hydroxyacyl-[ACP] = a (2E)-enoyl-[ACP] + H2O [RHEA:13097]
  (3R)-hydroxydecanoyl-[ACP] = (2E)-decenoyl-[ACP] + H2O [RHEA:41860]
  (2E)-decenoyl-[ACP] = (3Z)-decenoyl-[ACP] [RHEA:23568]
Member: 3-oxoacyl-[acyl-carrier-protein] reductase (EC 1.1.1.100). Genes: AMJAP_1613 (A0A7R6P2X5)
  a (3R)-hydroxyacyl-[ACP] + NADP(+) = a 3-oxoacyl-[ACP] + NADPH + H(+) [RHEA:17397]
Member: beta-ketoacyl-[acyl-carrier-protein] synthase I (EC 2.3.1.41). Genes: fabB (AMJAP_3162, A0A7R6PJQ5)
  a fatty acyl-[ACP] + malonyl-[ACP] + H(+) = a 3-oxoacyl-[ACP] + holo-[ACP] + CO2 [RHEA:22836]
  (3Z)-decenoyl-[ACP] + malonyl-[ACP] + H(+) = 3-oxo-(5Z)-dodecenoyl-[ACP] + holo-[ACP] + CO2 [RHEA:54940]
Member: beta-ketoacyl-[acyl-carrier-protein] synthase I (EC 2.3.1.41); beta-ketoacyl-[acyl-carrier-protein] synthase II (EC 2.3.1.179). Genes: fabF (AMJAP_1615, A0A7R6PKV9)
  a fatty acyl-[ACP] + malonyl-[ACP] + H(+) = a 3-oxoacyl-[ACP] + holo-[ACP] + CO2 [RHEA:22836]
  (9Z)-hexadecenoyl-[ACP] + malonyl-[ACP] + H(+) = 3-oxo-(11Z)-octadecenoyl-[ACP] + holo-[ACP] + CO2 [RHEA:55040]
Other members. Genes: acpP (AMJAP_1614, A0A7R6P393), AMJAP_0519 (A0A7R6P945), accB (AMJAP_2741, A0A7R6PIW1)

Pathway: fatty acid biosynthesis (lipid metabolism) in Amphritea japonica ATCC BAA-1530.
